Molybdopterin biosynthesis in Halodesulfurarchaeum formicicum

Class: Cofactor biosynthesis. Proteins placed by automatic annotation (unreviewed entries).

Member: GTP 3',8-cyclase (EC 4.1.99.22). Genes: moaA (HSR6_0805, A0A1J1AAU2)
  GTP + AH2 + S-adenosyl-L-methionine = (8S)-3',8-cyclo-7,8-dihydroguanosine 5'-triphosphate + 5'-deoxyadenosine + L-methionine + A + H(+) [RHEA:49576]
Member: cyclic pyranopterin monophosphate synthase (EC 4.6.1.17). Genes: moaC (HSR6_0579, A0A1J1AB63)
  (8S)-3',8-cyclo-7,8-dihydroguanosine 5'-triphosphate = cyclic pyranopterin phosphate + diphosphate [RHEA:49580]
Other members. Genes: moeA2 (HSR6_0937, A0A1D8S430), moeA (HSR6_0396, A0A1J1A9P8), HSR6_0938 (A0A1J1ACD7)
